EMBL GEMs Nesterenkonia alba DSM 19423: Cell Envelope Biosynthesis
Organism: Nesterenkonia alba DSM 19423
105 reactions and 29 genes.
The model file names no subsystems; reactions are grouped by the subsystem or pathway that their identifiers have in BiGG, VMH, KEGG or MetaCyc, so a group may be only a fragment of its pathway.

reaction | equation | compartment | EC | gene rule | PMID
3OAR40: 3-oxoacyl-[acyl-carrier-protein] reductase (n-C4:0) | Acetoacetyl-ACP + H+ + NADPH ⇌ (3R)-3-Hydroxyacyl-[acyl-carrier protein] + NADP+ | cytosol | 1.1.1.100 | WP_022871845.1 or WP_022872052.1 or WP_022872188.1 or WP_022872460.1 | -
3HAD40: 3-hydroxyacyl-[acyl-carrier-protein] dehydratase (n-C4:0) | (3R)-3-Hydroxyacyl-[acyl-carrier protein] → But-2-enoyl-[acyl-carrier protein] + H2O | cytosol | 4.2.1.58 | - | -
EAR40x: Enoyl-[acyl-carrier-protein] reductase (NADH) (n-C4:0) | But-2-enoyl-[acyl-carrier protein] + H+ + NADH → Butyryl-ACP (n-C4:0ACP) + NAD+ | cytosol | 2.3.1.- | - | -
3OAS60: 3-oxoacyl-[acyl-carrier-protein] synthase (n-C6:0) | Butyryl-ACP (n-C4:0ACP) + H+ + Malonyl-[acyl-carrier protein] → 3-Oxohexanoyl-[acyl-carrier protein] + Acyl carrier protein + CO2 | cytosol | 2.3.1.86 | WP_022872276.1 | -
3OAR60: 3-oxoacyl-[acyl-carrier-protein] reductase (n-C6:0) | 3-Oxohexanoyl-[acyl-carrier protein] + H+ + NADPH ⇌ (R)-3-Hydroxyhexanoyl-[acyl-carrier protein] + NADP+ | cytosol | 2.3.1.86 | WP_022871845.1 or WP_022872052.1 or WP_022872188.1 or WP_022872460.1 | -
3HAD60: 3-hydroxyacyl-[acyl-carrier-protein] dehydratase (n-C6:0) | (R)-3-Hydroxyhexanoyl-[acyl-carrier protein] → H2O + Trans-Hex-2-enoyl-[acyl-carrier protein] | cytosol | 4.2.1.59 | - | -
EAR60x: Enoyl-[acyl-carrier-protein] reductase (NADH) (n-C6:0) | H+ + NADH + Trans-Hex-2-enoyl-[acyl-carrier protein] → Hexanoyl-ACP (n-C6:0ACP) + NAD+ | cytosol | 2.3.1.- | - | -
3OAS80: 3-oxoacyl-[acyl-carrier-protein] synthase (n-C8:0) | H+ + Hexanoyl-ACP (n-C6:0ACP) + Malonyl-[acyl-carrier protein] → 3-Oxooctanoyl-[acyl-carrier protein] + Acyl carrier protein + CO2 | cytosol | 2.3.1.86 | WP_022872276.1 | -
3OAR80: 3-oxoacyl-[acyl-carrier-protein] reductase (n-C8:0) | 3-Oxooctanoyl-[acyl-carrier protein] + H+ + NADPH ⇌ (R)-3-Hydroxyoctanoyl-[acyl-carrier protein] + NADP+ | cytosol | 2.3.1.86 | WP_022871845.1 or WP_022872052.1 or WP_022872188.1 or WP_022872460.1 | -
AACPS1: Acyl-[acyl-carrier-protein] synthetase (n-C14:0) | Acyl carrier protein + ATP + Tetradecanoate (n-C14:0) → AMP + Myristoyl-ACP (n-C14:0ACP) + Diphosphate | cytosol | 6.2.1.20 | WP_028464153.1 | -
3OAS160: 3-oxoacyl-[acyl-carrier-protein] synthase (n-C16:0) | H+ + Malonyl-[acyl-carrier protein] + Myristoyl-ACP (n-C14:0ACP) → 3-Oxohexadecanoyl-[acyl-carrier protein] + Acyl carrier protein + CO2 | cytosol | 2.3.1.86 | WP_022872276.1 | -
3OAR160: 3-oxoacyl-[acyl-carrier-protein] reductase (n-C16:0) | 3-Oxohexadecanoyl-[acyl-carrier protein] + H+ + NADPH ⇌ R-3-hydroxypalmitoyl-[acyl-carrier protein] + NADP+ | cytosol | 2.3.1.86 | WP_022871845.1 or WP_022872052.1 or WP_022872188.1 or WP_022872460.1 | -
3HAD160: 3-hydroxyacyl-[acyl-carrier-protein] dehydratase (n-C16:0) | R-3-hydroxypalmitoyl-[acyl-carrier protein] → H2O + Trans-Hexadec-2-enoyl-[acyl-carrier protein] | cytosol | 4.2.1.59 | - | -
EAR160x: Enoyl-[acyl-carrier-protein] reductase (NADH) (n-C16:0) | H+ + NADH + Trans-Hexadec-2-enoyl-[acyl-carrier protein] → NAD+ + Palmitoyl-ACP (n-C16:0ACP) | cytosol | 1.3.1.9 | - | -
3OAS180: 3-oxoacyl-[acyl-carrier-protein] synthase (n-C18:0) | H+ + Malonyl-[acyl-carrier protein] + Palmitoyl-ACP (n-C16:0ACP) → 3-Oxooctadecanoyl-[acyl-carrier protein] + Acyl carrier protein + CO2 | cytosol | 2.3.1.41 | WP_022872276.1 | -
3OAR180: 3-oxoacyl-[acyl-carrier-protein] reductase (n-C18:0) | 3-Oxooctadecanoyl-[acyl-carrier protein] + H+ + NADPH ⇌ (R)-3-Hydroxyoctadecanoyl-[acyl-carrier protein] + NADP+ | cytosol | 1.1.1.100 | WP_022871845.1 or WP_022872052.1 or WP_022872188.1 or WP_022872460.1 | -
3HAD180: 3-hydroxyacyl-[acyl-carrier-protein] dehydratase (n-C18:0) | (R)-3-Hydroxyoctadecanoyl-[acyl-carrier protein] → H2O + Trans-octadec-2-enoyl-[acyl-carrier protein] | cytosol | 4.2.1.61 | - | -
EAR180x: Enoyl-[acyl-carrier-protein] reductase (NADH) (n-C18:0) | H+ + NADH + Trans-octadec-2-enoyl-[acyl-carrier protein] → NAD+ + Octadecanoyl-ACP (n-C18:0ACP) | cytosol | 1.3.1.9 | - | -
AACPS2: Acyl-[acyl-carrier-protein] synthetase  (n-C14:1) | Acyl carrier protein + ATP + Tetradecenoate (n-C14:1) → AMP + Diphosphate + Cis-tetradec-7-enoyl-[acyl-carrier protein] (n-C14:1) | cytosol | 6.2.1.20 | WP_028464153.1 | -
3OAS161: 3-oxoacyl-[acyl-carrier-protein] synthase (n-C16:1) | H+ + Malonyl-[acyl-carrier protein] + Cis-tetradec-7-enoyl-[acyl-carrier protein] (n-C14:1) → 3-oxo-cis-palm-9-eoyl-[acyl-carrier protein] + Acyl carrier protein + CO2 | cytosol | 2.3.1.41 | WP_022872276.1 | -
3OAR161: 3-oxoacyl-[acyl-carrier-protein] reductase (n-C16:1) | 3-oxo-cis-palm-9-eoyl-[acyl-carrier protein] + H+ + NADPH → (R)-3-hydroxy-cis-palm-9-eoyl-[acyl-carrier protein] + NADP+ | cytosol | 1.1.1.100 | WP_022871845.1 or WP_022872052.1 or WP_022872188.1 or WP_022872460.1 | -
3HAD161: 3-hydroxyacyl-[acyl-carrier-protein] dehydratase (n-C16:1) | (R)-3-hydroxy-cis-palm-9-eoyl-[acyl-carrier protein] → H2O + Trans-3-cis-9-palmitoleoyl-[acyl-carrier protein] | cytosol | 4.2.1.61 | - | -
EAR161x: Enoyl-[acyl-carrier-protein] reductase (NADH) (n-C16:1) | H+ + NADH + Trans-3-cis-9-palmitoleoyl-[acyl-carrier protein] → Cis-hexadec-9-enoyl-[acyl-carrier protein] (n-C16:1) + NAD+ | cytosol | 1.3.1.9 | - | -
3OAS181: 3-oxoacyl-[acyl-carrier-protein] synthase (n-C18:1) | H+ + Cis-hexadec-9-enoyl-[acyl-carrier protein] (n-C16:1) + Malonyl-[acyl-carrier protein] → 3-oxo-cis-vacc-11-enoyl-[acyl-carrier protein] + Acyl carrier protein + CO2 | cytosol | 2.3.1.179 | WP_022872276.1 | -
3OAR181: 3-oxoacyl-[acyl-carrier-protein] reductase (n-C18:1) | 3-oxo-cis-vacc-11-enoyl-[acyl-carrier protein] + H+ + NADPH → (R)-3-hydroxy-cis-vacc-11-enoyl-[acyl-carrier protein] + NADP+ | cytosol | 1.1.1.100 | WP_022871845.1 or WP_022872052.1 or WP_022872188.1 or WP_022872460.1 | -
3HAD181: 3-hydroxyacyl-[acyl-carrier-protein] dehydratase (n-C18:1) | (R)-3-hydroxy-cis-vacc-11-enoyl-[acyl-carrier protein] → H2O + Trans-3-cis-11-vacceoyl-[acyl-carrier protein] | cytosol | 4.2.1.61 | - | -
EAR181x: Enoyl-[acyl-carrier-protein] reductase (NADH) (n-C18:1) | H+ + NADH + Trans-3-cis-11-vacceoyl-[acyl-carrier protein] → NAD+ + Cis-octadec-11-enoyl-[acyl-carrier protein] (n-C18:1) | cytosol | 1.3.1.9 | - | -
AACPS3: Acyl-[acyl-carrier-protein] synthetase  (n-C16:0) | Acyl carrier protein + ATP + Hexadecanoate (n-C16:0) → AMP + Palmitoyl-ACP (n-C16:0ACP) + Diphosphate | cytosol | 6.2.1.20 | WP_028464153.1 | -
AACPS4: Acyl-[acyl-carrier-protein] synthetase  (n-C16:1) | Acyl carrier protein + ATP + Hexadecenoate (n-C16:1) → AMP + Cis-hexadec-9-enoyl-[acyl-carrier protein] (n-C16:1) + Diphosphate | cytosol | - | WP_028464153.1 | -
AACPS5: Acyl-[acyl-carrier-protein] synthetase  (n-C18:1) | Acyl carrier protein + ATP + Octadecenoate (n-C18:1) → AMP + Cis-octadec-11-enoyl-[acyl-carrier protein] (n-C18:1) + Diphosphate | cytosol | - | WP_028464153.1 | -
AACPS6: Acyl-[acyl-carrier-protein] synthetase  (n-C18:0) | Acyl carrier protein + ATP + Octadecanoate (n-C18:0) → AMP + Octadecanoyl-ACP (n-C18:0ACP) + Diphosphate | cytosol | 6.2.1.20 | WP_028464153.1 | -
AACPS7: Acyl-[acyl-carrier-protein] synthetase  (n-C12:0) | Acyl carrier protein + ATP + Dodecanoate (n-C12:0) → AMP + Dodecanoyl-ACP (n-C12:0ACP) + Diphosphate | cytosol | 6.2.1. | WP_028464153.1 | -
3OAS140: 3-oxoacyl-[acyl-carrier-protein] synthase (n-C14:0) | Dodecanoyl-ACP (n-C12:0ACP) + H+ + Malonyl-[acyl-carrier protein] → 3-Oxotetradecanoyl-[acyl-carrier protein] + Acyl carrier protein + CO2 | cytosol | 2.3.1.86 | WP_022872276.1 | -
3OAR140: 3-oxoacyl-[acyl-carrier-protein] reductase (n-C14:0) | 3-Oxotetradecanoyl-[acyl-carrier protein] + H+ + NADPH ⇌ (R)-3-Hydroxytetradecanoyl-[acyl-carrier protein] + NADP+ | cytosol | 2.3.1.86 | WP_022871845.1 or WP_022872052.1 or WP_022872188.1 or WP_022872460.1 | -
AACPS8: Acyl-[acyl-carrier-protein] synthetase  (n-C10:0) | Acyl carrier protein + ATP + Decanoate (n-C10:0) → AMP + Decanoyl-ACP (n-C10:0ACP) + Diphosphate | cytosol | 6.2.1.20 | WP_028464153.1 | -
3OAS120: 3-oxoacyl-[acyl-carrier-protein] synthase (n-C12:0) | Decanoyl-ACP (n-C10:0ACP) + H+ + Malonyl-[acyl-carrier protein] → 3-Oxododecanoyl-[acyl-carrier protein] + Acyl carrier protein + CO2 | cytosol | 2.3.1.86 | WP_022872276.1 | -
3OAR120: 3-oxoacyl-[acyl-carrier-protein] reductase (n-C12:0) | 3-Oxododecanoyl-[acyl-carrier protein] + H+ + NADPH ⇌ (R)-3-Hydroxydodecanoyl-[acyl-carrier protein] + NADP+ | cytosol | 2.3.1.86 | WP_022871845.1 or WP_022872052.1 or WP_022872188.1 or WP_022872460.1 | -
AACPS9: Acyl-[acyl-carrier-protein] synthetase  (n-C8:0) | Acyl carrier protein + ATP + Octanoate (n-C8:0) → AMP + Octanoyl-ACP (n-C8:0ACP) + Diphosphate | cytosol | 6.2.1. | WP_028464153.1 | -
3OAS100: 3-oxoacyl-[acyl-carrier-protein] synthase (n-C10:0) | H+ + Malonyl-[acyl-carrier protein] + Octanoyl-ACP (n-C8:0ACP) → 3-Oxodecanoyl-[acyl-carrier protein] + Acyl carrier protein + CO2 | cytosol | 2.3.1.86 | WP_022872276.1 | -
3OAR100: 3-oxoacyl-[acyl-carrier-protein] reductase (n-C10:0) | 3-Oxodecanoyl-[acyl-carrier protein] + H+ + NADPH ⇌ (R)-3-Hydroxydecanoyl-[acyl-carrier protein] + NADP+ | cytosol | 2.3.1.86 | WP_022871845.1 or WP_022872052.1 or WP_022872188.1 or WP_022872460.1 | -
3HAD100: 3-hydroxyacyl-[acyl-carrier-protein] dehydratase (n-C10:0) | (R)-3-Hydroxydecanoyl-[acyl-carrier protein] → H2O + Trans-Dec-2-enoyl-[acyl-carrier protein] | cytosol | 4.2.1.59 | - | -
T2DECAI: Trans-2-decenoyl-ACP isomerase | Trans-Dec-2-enoyl-[acyl-carrier protein] ⇌ Cis-dec-3-enoyl-[acyl-carrier protein] (n-C10:1) | cytosol | - | - | -
3OAS121: 3-oxoacyl-[acyl-carrier-protein] synthase (n-C12:1) | Cis-dec-3-enoyl-[acyl-carrier protein] (n-C10:1) + H+ + Malonyl-[acyl-carrier protein] → 3-oxo-cis-dodec-5-enoyl-[acyl-carrier protein] + Acyl carrier protein + CO2 | cytosol | 2.3.1.41 | WP_022872276.1 | -
3OAR121: 3-oxoacyl-[acyl-carrier-protein] reductase (n-C12:1) | 3-oxo-cis-dodec-5-enoyl-[acyl-carrier protein] + H+ + NADPH → (R)-3-hydroxy-cis-dodec-5-enoyl-[acyl-carrier protein] + NADP+ | cytosol | 1.1.1.100 | WP_022871845.1 or WP_022872052.1 or WP_022872188.1 or WP_022872460.1 | -
3HAD121: 3-hydroxyacyl-[acyl-carrier-protein] dehydratase (n-C12:1) | (R)-3-hydroxy-cis-dodec-5-enoyl-[acyl-carrier protein] → H2O + Trans-3-cis-5-dodecenoyl-[acyl-carrier protein] | cytosol | 4.2.1.61 | - | -
EAR121x: Enoyl-[acyl-carrier-protein] reductase (NADH) (n-C12:1) | H+ + NADH + Trans-3-cis-5-dodecenoyl-[acyl-carrier protein] → Cis-dodec-5-enoyl-[acyl-carrier protein] (n-C12:1) + NAD+ | cytosol | 1.3.1.9 | - | -
3OAS141: 3-oxoacyl-[acyl-carrier-protein] synthase (n-C14:1) | Cis-dodec-5-enoyl-[acyl-carrier protein] (n-C12:1) + H+ + Malonyl-[acyl-carrier protein] → 3-oxo-cis-myristol-7-eoyl-[acyl-carrier protein] + Acyl carrier protein + CO2 | cytosol | 2.3.1.41 | WP_022872276.1 | -
3OAR141: 3-oxoacyl-[acyl-carrier-protein] reductase (n-C14:1) | 3-oxo-cis-myristol-7-eoyl-[acyl-carrier protein] + H+ + NADPH → (R)-3-hydroxy-cis-myristol-7-eoyl-[acyl-carrier protein] + NADP+ | cytosol | 1.1.1.100 | WP_022871845.1 or WP_022872052.1 or WP_022872188.1 or WP_022872460.1 | -
3HAD141: 3-hydroxyacyl-[acyl-carrier-protein] dehydratase (n-C14:1) | (R)-3-hydroxy-cis-myristol-7-eoyl-[acyl-carrier protein] → H2O + Trans-3-cis-7-myristoleoyl-[acyl-carrier protein] | cytosol | 4.2.1.61 | - | -
EAR141x: Enoyl-[acyl-carrier-protein] reductase (NADH) (n-C14:1) | H+ + NADH + Trans-3-cis-7-myristoleoyl-[acyl-carrier protein] → NAD+ + Cis-tetradec-7-enoyl-[acyl-carrier protein] (n-C14:1) | cytosol | 1.3.1.9 | - | -
ALAALAr: D-alanine-D-alanine ligase (reversible) | 2 D-Alanine + ATP ⇌ ADP + D-Alanyl-D-alanine + H+ + Phosphate | cytosol | 6.3.2.4 | WP_022873209.1 | -
UGMDDS: UDP-N-acetylmuramoyl-L-alanyl-D-glutamyl-meso-2,6-diaminopimeloyl-D-alanyl-D-alanine synthetase | D-Alanyl-D-alanine + ATP + UDP-N-acetylmuramoyl-L-alanyl-D-gamma-glutamyl-meso-2,6-diaminopimelate → ADP + H+ + Phosphate + UDP-N-acetylmuramoyl-L-alanyl-D-glutamyl-meso-2,6-diaminopimeloyl-D-alanyl-D-alanine | cytosol | 6.3.2.10 | WP_022872321.1 | -
PAPPT3: Phospho-N-acetylmuramoyl-pentapeptide-transferase (meso-2,6-diaminopimelate) | Undecaprenyl phosphate + UDP-N-acetylmuramoyl-L-alanyl-D-glutamyl-meso-2,6-diaminopimeloyl-D-alanyl-D-alanine → Undecaprenyl-diphospho-N-acetylmuramoyl-L-alanyl-D-glutamyl-meso-2,6-diaminopimeloyl-D-alanyl-D-alanine + UMP | cytosol | 2.7.8.13 | WP_022872320.1 | -
UAGPT3: UDP-N-acetylglucosamine-N-acetylmuramyl-(pentapeptide)pyrophosphoryl-undecaprenol N-acetylglucosamine transferase | UDP-N-acetyl-D-glucosamine + Undecaprenyl-diphospho-N-acetylmuramoyl-L-alanyl-D-glutamyl-meso-2,6-diaminopimeloyl-D-alanyl-D-alanine → H+ + Undecaprenyl-diphospho-N-acetylmuramoyl-(N-acetylglucosamine)-L-ala-D-glu-meso-2,6-diaminopimeloyl-D-ala-D-ala + UDP | cytosol | 2.4.1.227 | WP_022872317.1 | -
FACOAL100t2pp: Fatty-acid-CoA ligase (decanoate transport via vectoral Co-A coupling) | ATP [cytosol] + CoA [cytosol] + Decanoate (n-C10:0) [periplasm] + H+ [periplasm] → AMP [cytosol] + Decanoyl-CoA (n-C10:0CoA) [cytosol] + H+ [cytosol] + Diphosphate [cytosol] | several | - | WP_022872332.1 | -
FACOAE100: Fatty-acid-CoA thioesterase (decanoate) | Decanoyl-CoA (n-C10:0CoA) + H2O → CoA + Decanoate (n-C10:0) + H+ | cytosol | 3.1.2.2 | WP_022872552.1 | -
FACOAL120t2pp: Fatty-acid-CoA ligase (dodecanoate transport via vectoral Co-A coupling) | ATP [cytosol] + CoA [cytosol] + Dodecanoate (n-C12:0) [periplasm] + H+ [periplasm] → AMP [cytosol] + Dodecanoyl-CoA (n-C12:0CoA) [cytosol] + H+ [cytosol] + Diphosphate [cytosol] | several | - | WP_022872332.1 | -
FACOAE120: Fatty-acid-CoA thioesterase (dodecanoate) | Dodecanoyl-CoA (n-C12:0CoA) + H2O → CoA + Dodecanoate (n-C12:0) + H+ | cytosol | 3.1.2.2 | WP_022872552.1 | -
FACOAL140t2pp: Fatty-acid-CoA ligase (tetradecanoate transport via vectoral Co-A coupling) | ATP [cytosol] + CoA [cytosol] + H+ [periplasm] + Tetradecanoate (n-C14:0) [periplasm] → AMP [cytosol] + H+ [cytosol] + Diphosphate [cytosol] + Tetradecanoyl-CoA (n-C14:0CoA) [cytosol] | several | - | WP_022872332.1 | -
FACOAE140: Fatty-acid-CoA thioesterase (tetradecanoate) | H2O + Tetradecanoyl-CoA (n-C14:0CoA) → CoA + H+ + Tetradecanoate (n-C14:0) | cytosol | 3.1.2.2 | WP_022872552.1 or WP_084710039.1 | -
FACOAL141t2pp: Fatty-acid-CoA ligase (tetradecenoate transport via vectoral Co-A coupling) | ATP [cytosol] + CoA [cytosol] + H+ [periplasm] + Tetradecenoate (n-C14:1) [periplasm] → AMP [cytosol] + H+ [cytosol] + Diphosphate [cytosol] + Tetradecenoyl-CoA (n-C14:1CoA) [cytosol] | several | - | WP_022872332.1 | -
FACOAE141: Fatty-acid-CoA thioesterase (tetradecenoate) | H2O + Tetradecenoyl-CoA (n-C14:1CoA) → CoA + H+ + Tetradecenoate (n-C14:1) | cytosol | - | WP_022872552.1 | -
FACOAL160t2pp: Fatty-acid-CoA ligase (hexadecanoate transport via vectoral Co-A coupling) | ATP [cytosol] + CoA [cytosol] + H+ [periplasm] + Hexadecanoate (n-C16:0) [periplasm] → AMP [cytosol] + H+ [cytosol] + Palmitoyl-CoA (n-C16:0CoA) [cytosol] + Diphosphate [cytosol] | several | - | WP_022872332.1 | -
FACOAE160: Fatty-acid-CoA thioesterase (hexadecanoate) | H2O + Palmitoyl-CoA (n-C16:0CoA) → CoA + H+ + Hexadecanoate (n-C16:0) | cytosol | 3.1.2.22 | WP_022872552.1 or WP_084710039.1 | -
FACOAL161t2pp: Fatty-acid-CoA ligase (hexadecenoate transport via vectoral Co-A coupling) | ATP [cytosol] + CoA [cytosol] + H+ [periplasm] + Hexadecenoate (n-C16:1) [periplasm] → AMP [cytosol] + H+ [cytosol] + Hexadecenoyl-CoA (n-C16:1CoA) [cytosol] + Diphosphate [cytosol] | several | - | WP_022872332.1 | -
FACOAE161: Fatty-acid-CoA thioesterase (hexadecenoate) | H2O + Hexadecenoyl-CoA (n-C16:1CoA) → CoA + H+ + Hexadecenoate (n-C16:1) | cytosol | - | WP_022872552.1 or WP_084710039.1 | -
FACOAL180t2pp: Fatty-acid-CoA ligase (octadecanoate transport via vectoral Co-A coupling) | ATP [cytosol] + CoA [cytosol] + H+ [periplasm] + Octadecanoate (n-C18:0) [periplasm] → AMP [cytosol] + H+ [cytosol] + Diphosphate [cytosol] + Stearoyl-CoA (n-C18:0CoA) [cytosol] | several | - | WP_022872332.1 | -
FACOAE180: Fatty-acid-CoA thioesterase (octadecanoate) | H2O + Stearoyl-CoA (n-C18:0CoA) → CoA + H+ + Octadecanoate (n-C18:0) | cytosol | 3.1.2.2 | WP_022872552.1 | -
FACOAL181t2pp: Fatty-acid-CoA ligase (octadecenoate transport via vectoral Co-A coupling) | ATP [cytosol] + CoA [cytosol] + H+ [periplasm] + Octadecenoate (n-C18:1) [periplasm] → AMP [cytosol] + H+ [cytosol] + Octadecenoyl-CoA (n-C18:1CoA) [cytosol] + Diphosphate [cytosol] | several | - | WP_022872332.1 | -
FACOAE181: Fatty-acid-CoA thioesterase (octadecenoate) | H2O + Octadecenoyl-CoA (n-C18:1CoA) → CoA + H+ + Octadecenoate (n-C18:1) | cytosol | - | WP_022872552.1 | -
FACOAL60t2pp: Fatty-acid-CoA ligase (hexanoate transport via vectoral Co-A coupling) | ATP [cytosol] + CoA [cytosol] + H+ [periplasm] + Hexanoate (n-C6:0) [periplasm] → AMP [cytosol] + H+ [cytosol] + Hexanoyl-CoA (n-C6:0CoA) [cytosol] + Diphosphate [cytosol] | several | - | WP_022872332.1 | -
FACOAE60: Fatty-acid-CoA thioesterase (hexanoate) | H2O + Hexanoyl-CoA (n-C6:0CoA) → CoA + H+ + Hexanoate (n-C6:0) | cytosol | - | WP_022872552.1 | -
FACOAL80t2pp: Fatty-acid-CoA ligase (octanoate transport via vectoral Co-A coupling) | ATP [cytosol] + CoA [cytosol] + H+ [periplasm] + Octanoate (n-C8:0) [periplasm] → AMP [cytosol] + H+ [cytosol] + Octanoyl-CoA (n-C8:0CoA) [cytosol] + Diphosphate [cytosol] | several | - | WP_022872332.1 | -
FACOAE80: Fatty-acid-CoA thioesterase (octanoate) | H2O + Octanoyl-CoA (n-C8:0CoA) → CoA + H+ + Octanoate (n-C8:0) | cytosol | - | WP_022872552.1 | -
G1PACT: Glucosamine-1-phosphate N-acetyltransferase | Acetyl-CoA + D-Glucosamine 1-phosphate → N-Acetyl-D-glucosamine 1-phosphate + CoA + H+ | cytosol | 2.3.1.157 | WP_022873574.1 | -
UAGDP: UDP-N-acetylglucosamine diphosphorylase | N-Acetyl-D-glucosamine 1-phosphate + H+ + UTP → Diphosphate + UDP-N-acetyl-D-glucosamine | cytosol | 2.7.7.23 | WP_022873574.1 | -
UAGCVT: UDP-N-acetylglucosamine 1-carboxyvinyltransferase | Phosphoenolpyruvate + UDP-N-acetyl-D-glucosamine → Phosphate + UDP-N-acetyl-3-O-(1-carboxyvinyl)-D-glucosamine | cytosol | 2.5.1.7 | WP_022873212.1 | -
UAPGR: UDP-N-acetylenolpyruvoylglucosamine reductase | H+ + NADPH + UDP-N-acetyl-3-O-(1-carboxyvinyl)-D-glucosamine → NADP+ + UDP-N-acetylmuramate | cytosol | 1.3.1.98 | WP_022873316.1 | -
UAMAS: UDP-N-acetylmuramoyl-L-alanine synthetase | L-Alanine + ATP + UDP-N-acetylmuramate → ADP + H+ + Phosphate + UDP-N-acetylmuramoyl-L-alanine | cytosol | 6.3.2.8 | WP_022872316.1 | -
UAMAGS: UDP-N-acetylmuramoyl-L-alanyl-D-glutamate synthetase | ATP + D-Glutamate + UDP-N-acetylmuramoyl-L-alanine → ADP + H+ + Phosphate + UDP-N-acetylmuramoyl-L-alanyl-D-glutamate | cytosol | 6.3.2.9 | WP_022872319.1 | -
UAAGDS: UDP-N-acetylmuramoyl-L-alanyl-D-glutamyl-meso-2,6-diaminopimelate synthetase | Meso-2,6-Diaminoheptanedioate + ATP + UDP-N-acetylmuramoyl-L-alanyl-D-glutamate → ADP + H+ + Phosphate + UDP-N-acetylmuramoyl-L-alanyl-D-gamma-glutamyl-meso-2,6-diaminopimelate | cytosol | 6.3.2.13 | WP_022872322.1 or WP_022872668.1 | -
G1PCTYT: Alpha-D-glucose cytidylyltransferase | CTP + D-Glucose 1-phosphate + H+ ⇌ Diphosphate + CDP-glucose | cytosol | 2.7.7.33 | - | -
CDPGLC46DH: CDP glucose 4 6 dehydratase | CDP-glucose → H2O + CDP-4-dehydro-6-deoxy-D-glucose | cytosol | 4.2.1.45 | - | -
CDP4D6DGLCRx: CDP 4 dehydro 6 deoxyglucose reductase | H+ + NADH + CDP-4-dehydro-6-deoxy-D-glucose → H2O + NAD+ + CDP-4-dehydro-3-6-dideoxy-D-glucose | cytosol | - | - | -
CDPABEQS: CDP abequose synthase | H+ + NADH + CDP-4-dehydro-3-6-dideoxy-D-glucose → NAD+ + CDP-abequose | cytosol | - | - | -
UDCPAT: Abequosyl transferase | CDP-abequose + Undecaprenyl diphosphate galactose-rhamnose-mannose → CDP + H+ + Undecaprenyl diphosphate galactose-rhamnose-mannose-abequose | cytosol | - | - | -
OACT: O-antigen Acetyl-Transferase | Acetyl-CoA + Undecaprenyl diphosphate galactose-rhamnose-mannose-abequose → CoA + Undecaprenyl diphosphate galactose-rhamnose-mannose-abequose-acetyl | cytosol | - | - | -
G1PTT: Glucose-1-phosphate thymidylyltransferase | DTTP + D-Glucose 1-phosphate + H+ → DTDPglucose + Diphosphate | cytosol | 2.7.7.24 | - | -
TDPGDH: DTDPglucose 4,6-dehydratase | DTDPglucose → DTDP-4-dehydro-6-deoxy-D-glucose + H2O | cytosol | 4.2.1.46 | - | -
TDPDRE: DTDP-4-dehydrorhamnose 3,5-epimerase | DTDP-4-dehydro-6-deoxy-D-glucose → DTDP-4-dehydro-6-deoxy-L-mannose | cytosol | 5.1.3.13 | - | -
TDPDRR: DTDP-4-dehydrorhamnose reductase | DTDP-4-dehydro-6-deoxy-L-mannose + H+ + NADPH → DTDP-L-rhamnose + NADP+ | cytosol | 1.1.1.133 | - | -
UDCPRT: Rhamnosyl transferase | DTDP-L-rhamnose + Undecaprenyl diphosphate galactose → DTDP + H+ + Undecaprenyl diphosphate galactose-rhamnose | cytosol | - | - | -
UDCPMT: Mannosyl transferase | GDP-D-mannose + Undecaprenyl diphosphate galactose-rhamnose → GDP + H+ + Undecaprenyl diphosphate galactose-rhamnose-mannose | cytosol | - | - | -
GALUi: UTP-glucose-1-phosphate uridylyltransferase (irreversible) | D-Glucose 1-phosphate + H+ + UTP → Diphosphate + UDPglucose | cytosol | 2.7.7.9 | WP_022872263.1 | -
UDPGD: UDPglucose 6-dehydrogenase | H2O + 2 NAD+ + UDPglucose → 3 H+ + 2 NADH + UDP-D-glucuronate | cytosol | 1.1.1.22 | WP_022871994.1 | -
GF6PTA: Glutamine-fructose-6-phosphate transaminase | D-Fructose 6-phosphate + L-Glutamine → D-Glucosamine 6-phosphate + L-Glutamate | cytosol | 2.6.1.16 | WP_028463783.1 | -
MAN1PT2: Mannose-1-phosphate guanylyltransferase (GDP) | GDP + H+ + D-Mannose 1-phosphate → GDP-D-mannose + Phosphate | cytosol | 2.7.7.22 | WP_051130840.1 | -
MI1PP: Myo-inositol 1-phosphatase | H2O + 1D-myo-Inositol 1-phosphate → Myo-Inositol + Phosphate | cytosol | 3.1.3.25 | WP_022871804.1 or WP_022873398.1 | -
MPTGex: Murein polymerizing transglycosylase | 2 Undecaprenyl-diphospho-N-acetylmuramoyl-(N-acetylglucosamine)-L-ala-D-glu-meso-2,6-diaminopimeloyl-D-ala-D-ala → 2 H+ + Two linked disacharide pentapeptide murein units (uncrosslinked, middle of chain) + 2 Undecaprenyl diphosphate | extracellular space | - | WP_051130874.1 | -
MCTP1Aex: Murein crosslinking transpeptidase 1A:(A2pm->D-ala) (periplasm) | Two linked disacharide pentapeptide murein units (uncrosslinked, middle of chain) → D-Alanine + Two disacharide linked murein units, pentapeptide crosslinked tetrapeptide (A2pm->D-ala) (middle of chain) | extracellular space | - | WP_051130874.1 | -
MCTP1Bex: Murein crosslinking transpeptidase 1B:(A2pm->A2pm) (periplasm) | Two linked disacharide pentapeptide murein units (uncrosslinked, middle of chain) → D-Alanyl-D-alanine + Two disacharide linked murein units, pentapeptide corsslinked tripeptide (A2pm->A2pm) (middle of chain) | extracellular space | - | WP_051130874.1 | -
MPTG2ex: Murein polymerizing transglycosylase 2 (three linked units) | Two linked disacharide pentapeptide murein units (uncrosslinked, middle of chain) + Undecaprenyl-diphospho-N-acetylmuramoyl-(N-acetylglucosamine)-L-ala-D-glu-meso-2,6-diaminopimeloyl-D-ala-D-ala → H+ + Three linked disacharide pentapeptide murein units (uncrosslinked, middle of chain) + Undecaprenyl diphosphate | extracellular space | - | WP_051130874.1 | -
MCTP2Aex: Murein crosslinking transpeptidase 1A:(A2pm->D-ala) (periplasm) | Three linked disacharide pentapeptide murein units (uncrosslinked, middle of chain) → 2 D-Alanine + Three disacharide linked murein units (pentapeptide crosslinked tetrapeptide (A2pm->D-ala) tetrapeptide corsslinked tetrapeptide (A2pm->D-ala)) (middle of chain) | extracellular space | - | WP_051130874.1 | -
UDCPDP: Undecaprenyl-diphosphatase | H2O + Undecaprenyl diphosphate → H+ + Phosphate + Undecaprenyl phosphate | cytosol | - | WP_022871888.1 or WP_022872680.1 | -
UDCPGT: Undecaprenol-phosphate galactosephosphotransferase | 2 H+ + Undecaprenyl phosphate + UDPgalactose → UMP + Undecaprenyl diphosphate galactose | cytosol | - | - | -

Genes: WP_022871845.1, WP_022872052.1, WP_022872188.1, WP_022872460.1, WP_022872276.1, WP_028464153.1, WP_022873209.1, WP_022872552.1, WP_084710039.1, WP_022872332.1, WP_022873574.1, WP_022872263.1, WP_028463783.1, WP_051130840.1, WP_051130874.1, WP_022871804.1, WP_022873398.1, WP_022872320.1, WP_022872322.1, WP_022872668.1, WP_022873212.1, WP_022872317.1, WP_022872319.1, WP_022872316.1, WP_022873316.1, WP_022871888.1, WP_022872680.1, WP_022871994.1, WP_022872321.1